Path2Models BMID000000140894: Benzoxazinoid biosynthesis
Organism: Ignisphaera aggregans (strain DSM 17230 / JCM 13409 / AQ1.S1)
1 reaction and 2 genes.
The model assigns no subsystems; reactions are grouped by the KEGG pathway of their KEGG reaction, so a group may be only a fragment of its pathway. Arrows are two-way because the pipeline did not curate directions.

1. (1S,2R)-1-C-(indol-3-yl)glycerol 3-phosphate D-glyceraldehyde-3-phosphate-lyase, EC 4.1.2.8, 4.2.1.20
   indole + D-glyceraldehyde 3-phosphate <-> (1S,2R)-1-C-(indol-3-yl)glycerol 3-phosphate(2-)  (intracellular)
   Genes: Igag_1717 or MetaCyc_GHAH_1759_MONOMER
   KEGG R02340